Arginine biosynthesis - Aeromonas media
KEGG pathway amed00220
Organism: Aeromonas media (Prokaryotes > Bacteria > other Gammaproteobacteria > Aeromonas)
Genes are placed on KEGG's reference pathway by orthology. The organism may not use every step.
Only part of this genome's gene assignments is listed here.
Class: Metabolism > Amino acid metabolism

[Ornithine biosynthesis, glutamate => ornithine (module M00028, complete in this genome)]
(1) L-Glutamate => N-Acetyl-L-glutamate. Acetyl-CoA + L-Glutamate <=> CoA + N-Acetyl-L-glutamate (R00259, EC 2.3.1.1). Catalysed by amino-acid N-acetyltransferase: B224_1549.
(2) N-Acetyl-L-glutamate => N-Acetyl-L-glutamate 5-phosphate. ATP + N-Acetyl-L-glutamate <=> ADP + N-Acetyl-L-glutamate 5-phosphate (R02649, EC 2.7.2.8). Catalysed by acetylglutamate kinase: B224_0327.
(3) N-Acetyl-L-glutamate 5-phosphate => N-Acetyl-L-glutamate 5-semialdehyde. N-Acetyl-L-glutamate 5-semialdehyde + Orthophosphate + NADP+ <=> N-Acetyl-L-glutamate 5-phosphate + NADPH + H+ (R03443, EC 1.2.1.38). Catalysed by N-acetyl-gamma-glutamyl-phosphate reductase: B224_0326.
(4) N-Acetyl-L-glutamate 5-semialdehyde => N-Acetylornithine. N-Acetylornithine + 2-Oxoglutarate <=> N-Acetyl-L-glutamate 5-semialdehyde + L-Glutamate (R02283, EC 2.6.1.11). Catalysed by acetylornithine/N-succinyldiaminopimelate aminotransferase: B224_1017.
(5) N-Acetylornithine => L-Ornithine. N-Acetylornithine + H2O <=> Acetate + L-Ornithine (R00669, EC 3.5.1.16). Catalysed by acetylornithine deacetylase: B224_0325.

[Arginine biosynthesis, glutamate => acetylcitrulline => arginine (module M00845, partly present)]
(1) L-Glutamate => N-Acetyl-L-glutamate. Reaction R00259 (B224_1549), as in step 1 of module M00028.
(2) N-Acetyl-L-glutamate => N-Acetyl-L-glutamate 5-phosphate. Reaction R02649 (B224_0327), as in step 2 of module M00028.
(3) N-Acetyl-L-glutamate 5-phosphate => N-Acetyl-L-glutamate 5-semialdehyde. Reaction R03443 (B224_0326), as in step 3 of module M00028.
(4) N-Acetyl-L-glutamate 5-semialdehyde => N-Acetylornithine. Reaction R02283 (B224_1017), as in step 4 of module M00028.
(5) N-Acetylornithine + Carbamoyl phosphate => N-Acetyl-L-citrulline. Reaction R07245.
(6) N-Acetyl-L-citrulline => L-Citrulline. N-Acetyl-L-citrulline + H2O <=> Acetate + L-Citrulline (R09107, EC 3.5.1.16). Catalysed by acetylornithine deacetylase: B224_0325.
(7) L-Citrulline + L-Aspartate => N-(L-Arginino)succinate. ATP + L-Citrulline + L-Aspartate <=> AMP + Diphosphate + N-(L-Arginino)succinate (R01954, EC 6.3.4.5). Catalysed by argininosuccinate synthase: B224_0330.
(8) N-(L-Arginino)succinate => L-Arginine + Fumarate. N-(L-Arginino)succinate <=> Fumarate + L-Arginine (R01086, EC 4.3.2.1). Catalysed by argininosuccinate lyase: B224_0332.

[Ornithine-ammonia cycle (module M00978, partly present)]
(1) Ammonia => L-Glutamine. ATP + L-Glutamate + Ammonia <=> ADP + Orthophosphate + L-Glutamine (R00253, EC 6.3.1.2). Catalysed by glutamine synthetase: B224_5162, B224_5508.
(2) L-Glutamine => Carbamoyl phosphate. 2 ATP + L-Glutamine + HCO3- + H2O <=> 2 ADP + Orthophosphate + L-Glutamate + Carbamoyl phosphate (R00575, EC 6.3.5.5). Catalysed by carbamoyl-phosphate synthase large subunit: B224_3009; carbamoyl-phosphate synthase small subunit: B224_3011.
(3) Carbamoyl phosphate => L-Citrulline. Reaction R01398.
(4) L-Citrulline => N-(L-Arginino)succinate. Reaction R01954 (B224_0330), as in step 7 of module M00845.
(5) N-(L-Arginino)succinate => L-Arginine. Reaction R01086 (B224_0332), as in step 8 of module M00845.
(6) L-Arginine => CO2 + Ammonia. Reaction R13308.

[Further reactions]
* L-Glutamate <=> Ammonia. L-Glutamate + NAD+ + H2O <=> 2-Oxoglutarate + Ammonia + NADH + H+ (R00243, EC 1.4.1.2). Catalysed by glutamate dehydrogenase: B224_2325.
* Ammonia <=> Carbamoyl phosphate. ATP + Ammonia + HCO3- <=> ADP + Carbamoyl phosphate + H2O (R00150, EC 2.7.2.2). Catalysed by carbamate kinase: B224_5079.
* L-Glutamate <=> Ammonia. L-Glutamate + NADP+ + H2O <=> 2-Oxoglutarate + Ammonia + NADPH + H+ (R00248, EC 1.4.1.4). Catalysed by glutamate dehydrogenase (NADP+): B224_3512.
* L-Arginine <=> L-Citrulline. L-Arginine + H2O <=> L-Citrulline + Ammonia (R00552, EC 3.5.3.6). Catalysed by arginine deiminase: B224_5081.
* L-Glutamine => Ammonia. L-Glutamine + H2O <=> L-Glutamate + Ammonia (R00256, EC 3.5.1.2, 6.3.5.5). Catalysed by glutaminase: B224_0619; carbamoyl-phosphate synthase large subunit: B224_3009; carbamoyl-phosphate synthase small subunit: B224_3011.
* 2-Oxoglutarate => L-Glutamate. L-Alanine + 2-Oxoglutarate <=> Pyruvate + L-Glutamate (R00258, EC 2.6.1.2). Catalysed by alanine-synthesizing transaminase: B224_1468.
* 2-Oxoglutarate => L-Glutamate. L-Aspartate + 2-Oxoglutarate <=> Oxaloacetate + L-Glutamate (R00355, EC 2.6.1.1). Catalysed by aspartate aminotransferase: B224_3173.

[Modules complete in this genome]
* Ornithine biosynthesis, glutamate => ornithine (M00028)
